A KEGG organism pathway
Organism: Pseudoalteromonas aliena (Prokaryotes > Bacteria > other Gammaproteobacteria > Pseudoalteromonas)
Genes are placed on KEGG's reference pathway by orthology. The organism may not use every step.
Only part of this genome's gene assignments is listed here.

Reaction sequence 1
1) D-Erythrose 4-phosphate <=> 4-Phospho-D-erythronate. D-Erythrose 4-phosphate + NAD+ + H2O <=> 4-Phospho-D-erythronate + NADH + H+ (R01825, EC 1.2.1.72). Catalysed by D-erythrose 4-phosphate dehydrogenase: gapA (B0W48_04510).
2) 4-Phospho-D-erythronate <=> 2-Oxo-3-hydroxy-4-phosphobutanoate. 4-Phospho-D-erythronate + NAD+ <=> 2-Oxo-3-hydroxy-4-phosphobutanoate + NADH + H+ (R04210, EC 1.1.1.290). Catalysed by erythronate-4-phosphate dehydrogenase: B0W48_13275.
3) 2-Oxo-3-hydroxy-4-phosphobutanoate <=> O-Phospho-4-hydroxy-L-threonine. O-Phospho-4-hydroxy-L-threonine + 2-Oxoglutarate <=> 2-Oxo-3-hydroxy-4-phosphobutanoate + L-Glutamate (R05085, EC 2.6.1.52). Catalysed by phosphoserine aminotransferase: B0W48_17010.
4) O-Phospho-4-hydroxy-L-threonine => 2-Amino-3-oxo-4-phosphonooxybutyrate. O-Phospho-4-hydroxy-L-threonine + NAD+ <=> 2-Amino-3-oxo-4-phosphonooxybutyrate + NADH + H+ (R05681, EC 1.1.1.262). Catalysed by 4-hydroxythreonine-4-phosphate dehydrogenase: B0W48_10680.
5) 2-Amino-3-oxo-4-phosphonooxybutyrate => 3-Amino-2-oxopropyl phosphate. 2-Amino-3-oxo-4-phosphonooxybutyrate <=> 3-Amino-2-oxopropyl phosphate + CO2 (R07406, EC 1.1.1.262). Catalysed by 4-hydroxythreonine-4-phosphate dehydrogenase: B0W48_10680.
6) 3-Amino-2-oxopropyl phosphate => Pyridoxine phosphate. 3-Amino-2-oxopropyl phosphate + 1-Deoxy-D-xylulose 5-phosphate <=> Pyridoxine phosphate + Orthophosphate + 2 H2O (R05838, EC 2.6.99.2). Catalysed by pyridoxine 5-phosphate synthase: B0W48_12135.
7) Pyridoxine phosphate => Pyridoxal phosphate. Pyridoxine phosphate + Oxygen <=> Hydrogen peroxide + Pyridoxal phosphate (R00278, EC 1.4.3.5). Catalysed by pyridoxamine 5'-phosphate oxidase: B0W48_04175.

Further reactions
O-Phospho-4-hydroxy-L-threonine => 4-Hydroxy-L-threonine. O-Phospho-4-hydroxy-L-threonine + H2O <=> 4-Hydroxy-L-threonine + Orthophosphate (R05086, EC 4.2.3.1). Catalysed by threonine synthase: B0W48_04940.
Pyridoxine <=> Pyridoxal. Pyridoxine + Oxygen <=> Pyridoxal + Hydrogen peroxide (R01711, EC 1.4.3.5). Catalysed by pyridoxamine 5'-phosphate oxidase: B0W48_04175.
Pyridoxamine phosphate => Pyridoxal phosphate. Pyridoxamine phosphate + H2O + Oxygen <=> Pyridoxal phosphate + Ammonia + Hydrogen peroxide (R00277, EC 1.4.3.5). Catalysed by pyridoxamine 5'-phosphate oxidase: B0W48_04175.
Pyridoxamine <=> Pyridoxal. Pyridoxamine + H2O + Oxygen <=> Pyridoxal + Ammonia + Hydrogen peroxide (R01710, EC 1.4.3.5). Catalysed by pyridoxamine 5'-phosphate oxidase: B0W48_04175.

The pathway described above: Vitamin B6 metabolism - Pseudoalteromonas aliena
KEGG pathway paln00750
Class: Metabolism > Metabolism of cofactors and vitamins

Modules complete in this genome
Pyridoxal phosphate biosynthesis, erythrose-4P => pyridoxal-P (M00124)
